Organism: Haliscomenobacter hydrossis DSM 1100. Proteins placed by automatic annotation (unreviewed entries).

Sub-pathway: L-valine from pyruvate
Step 1 of 4: acetolactate synthase (EC 2.2.1.6). Genes: Halhy_6524 (F4KSI9), Halhy_6525 (F4KSJ0)
  2 pyruvate + H(+) = (2S)-2-acetolactate + CO2 [RHEA:25249]
Step 3 of 4: dihydroxy-acid dehydratase (EC 4.2.1.9). Genes: ilvD (Halhy_6526, F4KSJ1)
  (2R)-2,3-dihydroxy-3-methylbutanoate = 3-methyl-2-oxobutanoate + H2O [RHEA:24809]
  (2R,3R)-2,3-dihydroxy-3-methylpentanoate = (S)-3-methyl-2-oxopentanoate + H2O [RHEA:27694]
Step 4 of 4: branched-chain-amino-acid transaminase (EC 2.6.1.42). Genes: Halhy_6523 (F4KSI8)
  L-valine + 2-oxoglutarate = 3-methyl-2-oxobutanoate + L-glutamate [RHEA:24813]
  L-isoleucine + 2-oxoglutarate = (S)-3-methyl-2-oxopentanoate + L-glutamate [RHEA:24801]
  L-leucine + 2-oxoglutarate = 4-methyl-2-oxopentanoate + L-glutamate [RHEA:18321]

Not placed at a step:
Other members. Genes: Halhy_5960 (F4L0B0)

Pathway: L-valine biosynthesis (amino-acid biosynthesis) in Haliscomenobacter hydrossis DSM 1100.
